Organism: Zea mays Ms71
Source: MaizeGDB_E2P2_Ms71 E2P2 pathway table (computationally predicted pathway/genome database)

Steps:
1. NAD+ + xylitol => D-xylulose + NADH + H+ (EC 1.1.1.9)
   enzyme: D-xylulose reductase, encoded by Zm00035ab217490
2. D-xylulose + ATP => H+ + D-xylulose 5-phosphate + ADP (EC 2.7.1.17)
   enzyme: xylulokinase, encoded by Zm00035ab112860

Genes (2): Zm00035ab217490, Zm00035ab112860

The pathway described above is: xylitol degradation

Identifier: LARABITOLUTIL-PWY
Synonyms: L-arabitol and xylitol utilization; L-arabitol and xylitol degradation
Pathway class: Xylitol Degradation
Linked pathways: D-xylulose 5-phosphate -> pentose phosphate pathway (non-oxidative branch)
Evidence in the reference record: computational
